Organism: Secale cereale
Source: MapMan bin assignment (PLAZA 5.0)

Genes assigned to this bin (1):
- GWHGASIY019978

MapMan bin: Photosynthesis > photophosphorylation > photosystem II > assembly > regulatory protein (Psb27)
Identifier: 1.1.1.3.8
Parent bin: Photosynthesis > photophosphorylation > photosystem II > assembly
